Organism: Winogradskyella arenosi. Proteins placed by automatic annotation (unreviewed entries).

Sub-pathway: IMP from 5-formamido-1-(5-phospho-D-ribosyl)imidazole-4-carboxamide
Step 1 of 1: IMP cyclohydrolase (EC 3.5.4.10); phosphoribosylaminoimidazolecarboxamide formyltransferase (EC 2.1.2.3). Genes: purH (DFQ08_10539, A0A368ZBA8)
  IMP + H2O = 5-formamido-1-(5-phospho-D-ribosyl)imidazole-4-carboxamide [RHEA:18445]
  (6R)-10-formyltetrahydrofolate + 5-amino-1-(5-phospho-beta-D-ribosyl)imidazole-4-carboxamide = 5-formamido-1-(5-phospho-D-ribosyl)imidazole-4-carboxamide + (6S)-5,6,7,8-tetrahydrofolate [RHEA:22192]

Sub-pathway: N(1)-(5-phospho-D-ribosyl)glycinamide from 5-phospho-alpha-D-ribose 1-diphosphate
Step 2 of 2: phosphoribosylamine--glycine ligase (EC 6.3.4.13). Genes: purD (DFQ08_101349, A0A368ZII0)
  5-phospho-beta-D-ribosylamine + glycine + ATP = N(1)-(5-phospho-beta-D-ribosyl)glycinamide + ADP + phosphate + H(+) [RHEA:17453]

Sub-pathway: N(2)-formyl-N(1)-(5-phospho-D-ribosyl)glycinamide from N(1)-(5-phospho-D-ribosyl)glycinamide (10-formyl THF route)
Step 1 of 1: phosphoribosylglycinamide formyltransferase 1 (EC 2.1.2.2). Genes: DFQ08_101495 (A0A368ZKM2)
  N(1)-(5-phospho-beta-D-ribosyl)glycinamide + (6R)-10-formyltetrahydrofolate = N(2)-formyl-N(1)-(5-phospho-beta-D-ribosyl)glycinamide + (6S)-5,6,7,8-tetrahydrofolate + H(+) [RHEA:15053]

Sub-pathway: 5-amino-1-(5-phospho-D-ribosyl)imidazole from N(2)-formyl-N(1)-(5-phospho-D-ribosyl)glycinamide
Step 1 of 2: phosphoribosylformylglycinamidine synthase (EC 6.3.5.3). Genes: purL (DFQ08_103270, A0A368ZDX3)
  N(2)-formyl-N(1)-(5-phospho-beta-D-ribosyl)glycinamide + L-glutamine + ATP + H2O = 2-formamido-N(1)-(5-O-phospho-beta-D-ribosyl)acetamidine + L-glutamate + ADP + phosphate + H(+) [RHEA:17129]
Step 2 of 2: phosphoribosylformylglycinamidine cyclo-ligase (EC 6.3.3.1). Genes: DFQ08_10279 (A0A368ZGT0)
  2-formamido-N(1)-(5-O-phospho-beta-D-ribosyl)acetamidine + ATP = 5-amino-1-(5-phospho-beta-D-ribosyl)imidazole + ADP + phosphate + H(+) [RHEA:23032]

Sub-pathway: 5-amino-1-(5-phospho-D-ribosyl)imidazole-4-carboxylate from 5-amino-1-(5-phospho-D-ribosyl)imidazole (N5-CAIR route)
Step 1 of 2: 5-(carboxyamino)imidazole ribonucleotide synthase (EC 6.3.4.18). Genes: purK (DFQ08_10639, A0A368ZED3)
  5-amino-1-(5-phospho-beta-D-ribosyl)imidazole + hydrogencarbonate + ATP = 5-carboxyamino-1-(5-phospho-D-ribosyl)imidazole + ADP + phosphate + 2 H(+) [RHEA:19317]
Step 2 of 2: 5-(carboxyamino)imidazole ribonucleotide mutase (EC 5.4.99.18). Genes: purE (DFQ08_10638, A0A368ZDG1)
  5-carboxyamino-1-(5-phospho-D-ribosyl)imidazole + H(+) = 5-amino-1-(5-phospho-D-ribosyl)imidazole-4-carboxylate [RHEA:13193]

Sub-pathway: 5-amino-1-(5-phospho-D-ribosyl)imidazole-4-carboxamide from 5-amino-1-(5-phospho-D-ribosyl)imidazole-4-carboxylate
Step 1 of 2: phosphoribosylaminoimidazolesuccinocarboxamide synthase (EC 6.3.2.6). Genes: purC (DFQ08_102558, A0A368ZJQ9)
  5-amino-1-(5-phospho-D-ribosyl)imidazole-4-carboxylate + L-aspartate + ATP = (2S)-2-[5-amino-1-(5-phospho-beta-D-ribosyl)imidazole-4-carboxamido]succinate + ADP + phosphate + 2 H(+) [RHEA:22628]
Step 2 of 2: adenylosuccinate lyase (EC 4.3.2.2). Genes: DFQ08_103217 (A0A368ZDR5)
  N(6)-(1,2-dicarboxyethyl)-AMP = fumarate + AMP [RHEA:16853]
  (2S)-2-[5-amino-1-(5-phospho-beta-D-ribosyl)imidazole-4-carboxamido]succinate = 5-amino-1-(5-phospho-beta-D-ribosyl)imidazole-4-carboxamide + fumarate [RHEA:23920]

Sub-pathway: formate from 10-formyl-5,6,7,8-tetrahydrofolate
Step 1 of 1: formyltetrahydrofolate deformylase (EC 3.5.1.10). Genes: purU (DFQ08_10287, A0A368ZHF1)
  (6R)-10-formyltetrahydrofolate + H2O = (6S)-5,6,7,8-tetrahydrofolate + formate + H(+) [RHEA:19833]

Pathway: IMP biosynthesis via de novo pathway (purine metabolism) in Winogradskyella arenosi.
